Pathway: C5-Branched dibasic acid metabolism - Proteus terrae subsp. cibarius
KEGG pathway pcib00660
Organism: Proteus terrae subsp. cibarius (Prokaryotes > Bacteria > Enterobacteria > Proteus)
Projected from a reference pathway through KEGG orthologs, so not all of it need apply to this organism.
Class: Metabolism > Carbohydrate metabolism

## Isoleucine biosynthesis, pyruvate => 2-oxobutanoate (module M00535, partly present)
Step 1: Pyruvate => (R)-2-Methylmalate. Reaction R07399. No gene is listed for this step.
Step 2: (R)-2-Methylmalate <=> 2-Methylmaleate. (R)-2-Methylmalate <=> 2-Methylmaleate + H2O (R03896, EC 4.2.1.35). Catalysed by 3-isopropylmalate/(R)-2-methylmalate dehydratase large subunit: leuC (F9282_13925); 3-isopropylmalate/(R)-2-methylmalate dehydratase small subunit: leuD (F9282_13930).
Step 3: 2-Methylmaleate <=> D-erythro-3-Methylmalate. 2-Methylmaleate + H2O <=> D-erythro-3-Methylmalate (R03898, EC 4.2.1.35). Catalysed by 3-isopropylmalate/(R)-2-methylmalate dehydratase large subunit: leuC; 3-isopropylmalate/(R)-2-methylmalate dehydratase small subunit: leuD.
Step 4: D-erythro-3-Methylmalate <=> 2-Oxobutanoate. 2-Oxobutanoate + CO2 + NADH + H+ <=> D-erythro-3-Methylmalate + NAD+ (R00994, EC 1.1.1.85). Catalysed by 3-isopropylmalate dehydrogenase: leuB (F9282_13920).

## Further reactions
- Pyruvate => (S)-2-Acetolactate. (S)-2-Acetolactate + CO2 <=> 2 Pyruvate (R00226, EC 2.2.1.6). Catalysed by acetolactate synthase I/II/III large subunit: ilvB (F9282_01780), F9282_00900, alsS (F9282_10275); acetolactate synthase I/III small subunit: ilvN (F9282_01785); acetolactate synthase II small subunit: ilvM (F9282_00905).
- (S)-2-Acetolactate => (R)-Acetoin. (S)-2-Acetolactate <=> (R)-Acetoin + CO2 (R02948, EC 4.1.1.5). Catalysed by acetolactate decarboxylase: budA (F9282_10270).
- Itaconate <=> Itaconyl-CoA. ATP + Itaconate + CoA <=> ADP + Orthophosphate + Itaconyl-CoA (R02404, EC 6.2.1.5). Catalysed by succinyl-CoA synthetase alpha subunit: sucD (F9282_05030); succinyl-CoA synthetase beta subunit: sucC (F9282_05025).
